Path2Models BMID000000141930: Carotenoid biosynthesis
Organism: Pyrenophora teres f. teres (strain 0-1)
5 reactions and 2 genes.
The model assigns no subsystems; reactions are grouped by the KEGG pathway of their KEGG reaction, so a group may be only a fragment of its pathway. Arrows are two-way because the pipeline did not curate directions.

1. farnesyl-diphosphate:farnesyl-diphosphate farnesyltransferase (MNXR59177_i), EC 2.5.1.-, 2.5.1.103, 2.5.1.21, 2.5.1.96
   2 Farnesyl diphosphate <=> diphosphate(3-) + presqualene diphosphate  (intracellular)
   Genes: PTT_14326
   KEGG R00702

2. 15-cis-phytoene:acceptor oxidoreductase (MNXR61213_i), EC 1.3.99.-, 1.3.99.28, 1.3.99.29, 1.3.99.30, 1.3.99.31
   15-cis-phytoene + an oxidized electron acceptor <=> all-trans-phytofluene + AH2  (intracellular)
   Genes: PTT_09941
   KEGG R09692

3. 15-cis-phytoene:acceptor oxidoreductase (MNXR59715_i), EC 1.3.5.5, 1.3.99.-, 1.3.99.28, 1.3.99.29, 1.3.99.30, 1.3.99.31
   all-trans-zeta-carotene + AH2 <=> all-trans-phytofluene + an oxidized electron acceptor  (intracellular)
   Genes: PTT_09941
   KEGG R04787

4. zeta-Carotene, hydrogen-donor:oxygen oxidoreductase (MNXR59717_i), EC 1.3.5.6, 1.3.99.26, 1.3.99.28, 1.3.99.30, 1.3.99.31
   2 H2O + an oxidized electron acceptor + neurosporene <=> all-trans-zeta-carotene + AH2 + dioxygen  (intracellular)
   Genes: PTT_09941
   KEGG R04798

5. Neurosporene, hydrogen-donor:oxygen oxidoreductase (MNXR59719_i), EC 1.3.5.6, 1.3.99.26, 1.3.99.30, 1.3.99.31
   2 H2O + lycopene + an oxidized electron acceptor <=> AH2 + dioxygen + neurosporene  (intracellular)
   Genes: PTT_09941
   KEGG R04800